DUMP biosynthesis in Rubrimonas cliftonensis

Class: Pyrimidine metabolism. Proteins placed by automatic annotation (unreviewed entries).

Sub-pathway: dUMP from dCTP (dUTP route)
Step 2 of 2: dUTP diphosphatase (EC 3.6.1.23). Genes: dut (SAMN05444370_102234, A0A1H3X1Y8)
  dUTP + H2O = dUMP + diphosphate + H(+) [RHEA:10248]
